Pentose phosphate pathway in Thrips palmi

Class: Carbohydrate degradation. Proteins placed by automatic annotation (unreviewed entries).

Sub-pathway: D-ribose 5-phosphate from D-ribulose 5-phosphate (non-oxidative stage)
Step 1 of 1: ribose-5-phosphate isomerase (EC 5.3.1.6). Genes: LOC117641698 (A0A6P8Y673)
  aldehydo-D-ribose 5-phosphate = D-ribulose 5-phosphate [RHEA:14657]

Sub-pathway: D-glyceraldehyde 3-phosphate and beta-D-fructose 6-phosphate from D-ribose 5-phosphate and D-xylulose 5-phosphate (non-oxidative stage)
Step 2 of 3: transaldolase (EC 2.2.1.2). Genes: LOC117647950 (A0A6P8Z090)
  D-sedoheptulose 7-phosphate + D-glyceraldehyde 3-phosphate = D-erythrose 4-phosphate + beta-D-fructose 6-phosphate [RHEA:17053]

Sub-pathway: D-ribulose 5-phosphate from D-glucose 6-phosphate (oxidative stage)
Step 1 of 3: glucose-6-phosphate dehydrogenase (NADP(+)) (EC 1.1.1.49); glucose-6-phosphate dehydrogenase [NAD(P)(+)] (EC 1.1.1.363). Genes: LOC117651839 (A0A6P9A3U9)
  D-glucose 6-phosphate + NADP(+) = 6-phospho-D-glucono-1,5-lactone + NADPH + H(+) [RHEA:15841]
Step 2 of 3: 6-phosphogluconolactonase (EC 3.1.1.31). Genes: LOC117653954 (A0A6P9AKB2)
  6-phospho-D-glucono-1,5-lactone + H2O = 6-phospho-D-gluconate + H(+) [RHEA:12556]
Step 3 of 3: phosphogluconate dehydrogenase (NADP(+)-dependent, decarboxylating) (EC 1.1.1.44). Genes: LOC117643616 (A0A6P8YWD2)
  6-phospho-D-gluconate + NADP(+) = D-ribulose 5-phosphate + CO2 + NADPH [RHEA:10116]
